MapMan bin: RNA biosynthesis > transcriptional regulation > bZIP  transcription factor superfamily > TGA transcription factor activity > transcription factor (TGA)
Species: Beta vulgaris subsp. vulgaris
Database: MapMan bin assignment (MapMan store resource 534)
Identifier: 15.5.4.4.1
Parent bin: RNA biosynthesis > transcriptional regulation > bZIP  transcription factor superfamily > TGA transcription factor activity

Genes assigned to this bin (7):
- bv1_021380_gmre
- bv2_041830_atex
- bv3_060650_iwdw
- bv3_062960_chhy
- bv6_135660_ocpz
- bv7_176150_dhtu
- bv_012640_iicn
